Organism: Carica papaya
Source: PapayaCyc enzyme list, placed on PMN pathways by enzyme name (computationally predicted pathway/genome database)

Steps:
1. prenyl diphosphate <=> 3-methylbut-3-en-1-yl diphosphate (EC 5.3.3.2)
   enzyme: isopentenyl-diphosphate Delta-isomerase, encoded by EVM.TU.SUPERCONTIG_1105.3
2. prenyl diphosphate + 3-methylbut-3-en-1-yl diphosphate => geranyl diphosphate + diphosphate (EC 2.5.1.1)
   enzyme: geranyl diphosphate synthase, encoded by EVM.TU.SUPERCONTIG_27.210, evm.TU.contig_47384, EVM.TU.SUPERCONTIG_17.47, EVM.TU.SUPERCONTIG_20.129
3. geranyl diphosphate + 3-methylbut-3-en-1-yl diphosphate => (2E,6E)-farnesyl diphosphate + diphosphate (EC 2.5.1.10)
   enzyme: farnesyl diphosphate synthase, encoded by EVM.TU.SUPERCONTIG_27.210
   follows step 1
4. (2E,6E)-farnesyl diphosphate + 3-methylbut-3-en-1-yl diphosphate => geranylgeranyl diphosphate + diphosphate (EC 2.5.1.29)
   enzyme: geranylgeranyl diphosphate synthase, encoded by EVM.TU.SUPERCONTIG_116.45, EVM.TU.SUPERCONTIG_12.296, EVM.TU.SUPERCONTIG_1272.2, EVM.TU.SUPERCONTIG_158.18, EVM.TU.SUPERCONTIG_20.129
5. 2 acetyl-CoA <=> acetoacetyl-CoA + coenzyme A (EC 2.3.1.16, 2.3.1.9)
   enzyme: acetyl-CoA acetyltransferase, encoded by EVM.TU.SUPERCONTIG_211.35, EVM.TU.SUPERCONTIG_27.223
6. acetoacetyl-CoA + H2O + acetyl-CoA => H+ + coenzyme A + (S)-3-hydroxy-3-methylglutaryl-CoA (EC 2.3.3.10)
   enzyme: hydroxymethyl glutaryl-CoA synthase, encoded by EVM.TU.SUPERCONTIG_29.22
7. 2 H+ + 2 NADPH + (S)-3-hydroxy-3-methylglutaryl-CoA <=> 2 NADP+ + coenzyme A + (R)-mevalonate (EC 1.1.1.34)
   enzyme: hydroxymethylglutaryl-CoA reductase, encoded by EVM.TU.SUPERCONTIG_232.9, EVM.TU.SUPERCONTIG_26.7, EVM.TU.SUPERCONTIG_6.348
8. (R)-mevalonate + ATP <=> H+ + (R)-5-phosphomevalonate + ADP (EC 2.7.1.36)
   enzyme: mevalonate kinase, encoded by EVM.TU.SUPERCONTIG_48.35
9. (R)-5-phosphomevalonate + ATP <=> (R)-mevalonate diphosphate + ADP (EC 2.7.4.2)
   enzyme: phosphomevalonate kinase, encoded by EVM.TU.SUPERCONTIG_16.4
10. (R)-mevalonate diphosphate + ATP => phosphate + CO2 + 3-methylbut-3-en-1-yl diphosphate + ADP (EC 4.1.1.33)
   enzyme: diphosphomevalonate decarboxylase, encoded by EVM.TU.SUPERCONTIG_183.13

Genes (18): EVM.TU.SUPERCONTIG_1105.3, EVM.TU.SUPERCONTIG_27.210, evm.TU.contig_47384, EVM.TU.SUPERCONTIG_17.47, EVM.TU.SUPERCONTIG_20.129, EVM.TU.SUPERCONTIG_116.45, EVM.TU.SUPERCONTIG_12.296, EVM.TU.SUPERCONTIG_1272.2, EVM.TU.SUPERCONTIG_158.18, EVM.TU.SUPERCONTIG_211.35, EVM.TU.SUPERCONTIG_27.223, EVM.TU.SUPERCONTIG_29.22, EVM.TU.SUPERCONTIG_232.9, EVM.TU.SUPERCONTIG_26.7, EVM.TU.SUPERCONTIG_6.348, EVM.TU.SUPERCONTIG_48.35, EVM.TU.SUPERCONTIG_16.4, EVM.TU.SUPERCONTIG_183.13

Pathway name: superpathway of geranylgeranyldiphosphate biosynthesis I (via mevalonate)

Identifier: PWY-5910
Synonyms: GGPP biosynthesis
Pathway class: Diterpenoid Biosynthesis; Geranylgeranyl Diphosphate Biosynthesis
Sub-pathways: geranylgeranyl diphosphate biosynthesis; trans, trans-farnesyl diphosphate biosynthesis; mevalonate pathway I
Linked pathways: geranylgeranyl diphosphate -> geranylgeranyl diphosphate + a protein that ends with a CaaL sequence => a geranylgeranylated protein that ends with a CaaL sequence + diphosphate -> geranylgeranyl diphosphate + a protein that ends with a CaaL sequence => a geranylgeranylated protein that ends with a CaaL sequence + diphosphate
Evidence in the reference record: computational

Summary (from the reference record of this pathway):
Geranylgeranyl diphosphate (also known as geranylgeranyl pyrophosphate, or GGPP) is a crucial compound involved in the biosynthesis of a number of classes of metabolites and geranylgeranyl diphosphate is also used in posttranslational modifications of proteins (geranylgeranylation) which is important for membrane adhesion as well as the function of some proteins [PMID 11500541, 16183844]. In Arabidopsis, GGPP can be made in the cytosol, via mevalonate (depicted in this pathway), or in the plastid, via MEP, (shown in superpathway of geranylgeranyl diphosphate biosynthesis II (via MEP)). The GGPP made in these different locations has different fates. In plants, cytosolic GGPP is mainly used in the geranylgeranylation of proteins [PMID 12427975]. The GGPP synthesized in the plastids is an intermediate in the biosynthesis of essentail compounds such as chlorophylls, carotenoids, tocopherols, plastoquinones, and gibberellins [PMID 12427975], as well as a variety of secondary metabolites. GGPP may be synthesized from (2E,6E)-farnesyl diphosphate either by dedicated enzymes, such as the farnesyltranstransferase of Saccharomyces cerevisiae S288C, or by the action of polyprenyl transferases such as the solanesyl diphosphate synthase from Rhodobacter capsulatus or octaprenyl diphosphate synthase from Escherichia coli K12. It should be noted that the building blocks for (2E,6E)-farnesyl diphosphate are synthesized in different organisms by different pathways. While most eukaryotes and some bacteria use the mevalonate pathway I, most bacteria, as well as green algae utilize the methylerythritol phosphate pathway I (as described in the two superpathways superpathway of geranylgeranyldiphosphate biosynthesis I (via mevalonate) and superpathway of geranylgeranyl diphosphate biosynthesis II (via MEP)).
